AMP biosynthesis via de novo pathway in Acinetobacter boissieri

Class: Purine metabolism. Proteins placed by automatic annotation (unreviewed entries).

Sub-pathway: AMP from IMP
Step 1 of 2: adenylosuccinate synthase (EC 6.3.4.4). Genes: purA (SAMN05421733_10294, A0A1G6GS06)
  IMP + L-aspartate + GTP = N(6)-(1,2-dicarboxyethyl)-AMP + GDP + phosphate + 2 H(+) [RHEA:15753]
Step 2 of 2: adenylosuccinate lyase (EC 4.3.2.2). Genes: SAMN05421733_102177 (A0A1G6GSX1)
  (2S)-2-[5-amino-1-(5-phospho-beta-D-ribosyl)imidazole-4-carboxamido]succinate = 5-amino-1-(5-phospho-beta-D-ribosyl)imidazole-4-carboxamide + fumarate [RHEA:23920]
  N(6)-(1,2-dicarboxyethyl)-AMP = fumarate + AMP [RHEA:16853]
